# A6K4I9
Organism: Rattus norvegicus (translated from human by orthology)
Evidence: text mining, prediction, high-throughput screens or automatic expansion of pathway diagrams; not curated as such by hand
Identifier: A6K4I9

Text-mined or predicted regulation:
1. Signalling regulators without a cited paper, each acts on A6K4I9: Epor [Li2012]
2. A6HJ62 induces transcription of A6K4I9 [ExTRI; PMID 23716134, 24018353]
3. Gfi1 induces transcription of A6K4I9 [ExTRI; PMID 20644166, 24018353]
4. A6HIJ2 induces transcription of A6K4I9 [ExTRI; PMID 21518797]
5. A6HME0 induces transcription of A6K4I9 [ExTRI; PMID 24204690]
6. A6JNM5 induces transcription of A6K4I9 [ExTRI; PMID 23242177]
7. Cebpb (CCAAT/enhancer-binding protein beta) induces transcription of A6K4I9 [ExTRI; PMID 21292824]
8. Egr2 (E3 SUMO-protein ligase EGR2) induces transcription of A6K4I9 [ExTRI; PMID 19877014]
9. Sp2 induces transcription of A6K4I9 [ExTRI; PMID 19482358]
10. Transcription factors without a cited paper, each regulates transcription of A6K4I9: A0A8I5ZJF5, Klf1, Klf5, Mbd1, Nrf1, Thap1 [ReMap, DoRothEA confidence D]; A0A8I5ZMQ8 [ENCODE-proximal, HOCOMOCO, PAZAR, DoRothEA confidence C]; E2f4, Esr1, Fos, Hnf4a, Mitf, Tal1, Tfap2c, Zfp263 [PAZAR, DoRothEA confidence D]; Ep300 [ENCODE-distal]; Esrra, Pax5, Rad21, Taf1, Zbtb7a [ENCODE-proximal]; Irf2 [HOCOMOCO, JASPAR, ReMap, DoRothEA confidence C]